Folate biosynthesis in Polynucleobacter necessarius STIR1
Subsystem of EMBL GEMs Polynucleobacter necessarius STIR1, a genome-scale metabolic model of Polynucleobacter necessarius STIR1. It holds 3 reactions.
The model file names no subsystems; reactions are grouped by the subsystem or pathway that their identifiers have in BiGG, VMH, KEGG or MetaCyc, so a group may be only a fragment of its pathway.

1. Dihydroneopterin aldolase (DHNPA_1)
   Dihydroneopterin → Glycolaldehyde + 2 Amino 4 hydroxy 6 hydroxymethyl 7 8 dihydropteridine  (cytosol)

2. Dihydropteroate synthase (DHPS)
   4-Aminobenzoate + 2 Amino 4 hydroxy 6 hydroxymethyl 7 8 dihydropteridine → Dihydropteroate + H2O  (cytosol)

3. PABB, EC 2.6.1.85
   Chorismate + Ammonium → 4-amino-4-deoxychorismate + H2O  (cytosol)